MapMan bin: Multi-process regulation > UPR (Unfolded Protein Response) signalling > S1P/S2P-bZIP17/28 pathway > transcription factor protease (S2P)
Species: Cucumis sativus
Database: MapMan bin assignment (MapMan store resource 536)
Identifier: 27.11.2.2
Parent bin: Multi-process regulation > UPR (Unfolded Protein Response) signalling > S1P/S2P-bZIP17/28 pathway

Genes assigned to this bin (1):
- csav3_5g000140
